Chlorella Ohadii GEM (fayazsoleymani/c_ohadii_GEM): flavin biosynthesis II (archaea)
Organism: Chlorella ohadii
5 reactions and 6 genes.
The model file names no subsystems; reactions are grouped by the subsystem or pathway that their identifiers have in BiGG, VMH, KEGG or MetaCyc, so a group may be only a fragment of its pathway.

1. 6,7-dimethyl-8-ribityllumazine synthase, EC 2.5.1.78
   5-amino-6-(D-ribitylamino)uracil [chloroplast] + 1-deoxy-L-glycero-tetrulose 4-phosphate [chloroplast] + 4.53478e-05 prot_KAI7838863.1 [0] => 6,7-dimethyl-8-(1-D-ribityl)lumazine [chloroplast] + phosphate [chloroplast] + 2 H2O [chloroplast] + H+ [chloroplast]
   Genes: KAI7837438.1

2. riboflaving synthase;riboflavine synthetase;riboflavin synthase, EC 2.5.1.9
   H+ [cytoplasm] + 2 6,7-dimethyl-8-(1-D-ribityl)lumazine [cytoplasm] + 7.56929e-05 prot_KAI7837673.1 [0] => 5-amino-6-(D-ribitylamino)uracil [cytoplasm] + riboflavin [cytoplasm]
   Genes: KAI7838986.1

3. 3,4-dihydroxy-2-butanone 4-phosphate synthase;3,4 dihydroxy-2-butanone-4-phosphate synthase;3,4-dihydroxy-2-butanone-4-phosphate synthase, EC 4.1.99.12
   D-ribulose 5-phosphate [cytoplasm] + 1.1414e-05 prot_KAI7838688.1 [0] => formate [cytoplasm] + H+ [cytoplasm] + 1-deoxy-L-glycero-tetrulose 4-phosphate [cytoplasm]
   Genes: KAI7846080.1

4. 2,5-diamino-6-ribitylamino-4(3H)-pyrimidinone 5'-phosphate deaminase, EC 3.5.4.26
   2,5-diamino-6-(5-phospho-D-ribitylamino)pyrimidin-4(3H)-one [cytoplasm] + H2O [cytoplasm] + H+ [cytoplasm] + 4.83323e-05 prot_KAI7837900.1 [0] => ammonium [cytoplasm] + 5-amino-6-(5-phospho-D-ribitylamino)uracil [cytoplasm]
   Genes: KAI7841510.1

5. 5-amino-6-(5-phospho-D-ribitylamino)uracil phosphatase, EC 3.1.3.104
   5-amino-6-(5-phospho-D-ribitylamino)uracil + H2O => phosphate + 5-amino-6-(D-ribitylamino)uracil  (cytoplasm)
   Genes: KAI7836755.1 and KAI7839336.1